Myo-inositol degradation into D-glucuronate in Trichogramma brassicae

Class: Polyol metabolism. Proteins placed by automatic annotation (unreviewed entries).

Sub-pathway: D-glucuronate from myo-inositol
Step 1 of 1: inositol oxygenase (EC 1.13.99.1). Genes: TBRA_LOCUS10644 (A0A6H5IPZ0)
  myo-inositol + O2 = D-glucuronate + H2O + H(+) [RHEA:23696]
